Galactose metabolism in Sanguibacter antarcticus

Class: Carbohydrate metabolism. Proteins placed by automatic annotation (unreviewed entries).

Member: UDP-glucose--hexose-1-phosphate uridylyltransferase (EC 2.7.7.12). Genes: ATL42_3130 (A0A2A9EAB3)
  alpha-D-galactose 1-phosphate + UDP-alpha-D-glucose = alpha-D-glucose 1-phosphate + UDP-alpha-D-galactose [RHEA:13989]
Member: UDP-glucose 4-epimerase (EC 5.1.3.2). Genes: ATL42_3048 (A0A2A9E9A7)
  UDP-alpha-D-glucose = UDP-alpha-D-galactose [RHEA:22168]
